One subsystem of KBase model GCF_000152265.2, a genome-scale metabolic model of Ferroplasma acidarmanus Fer1: 3 reactions and 3 genes.
The model file names no subsystems; reactions are grouped by the subsystem or pathway that their identifiers have in BiGG, VMH, KEGG or MetaCyc, so a group may be only a fragment of its pathway.

1. phosphate:oxaloacetate carboxy-lyase (adding phosphate;phosphoenolpyruvate-forming), EC 4.1.1.31
   Phosphate + Oxaloacetate + H+ <-> H2O + CO2 + Phosphoenolpyruvate  (cytosol)
   Genes: ppcA [FACI_RS00570]

2. (S)-Malate:NADP+ oxidoreductase(oxaloacetate-decarboxylating), EC 1.1.1.40
   NADP + L-Malate -> NADPH + CO2 + Pyruvate  (cytosol)
   Genes: FACI_RS08590

3. ATP:pyruvate,water phosphotransferase, EC 2.7.9.2
   H2O + ATP + Pyruvate -> Phosphate + AMP + Phosphoenolpyruvate + 3 H+  (cytosol)
   Genes: ppsA [FACI_RS01555]

Genes: ppsA, ppcA, FACI_RS08590

Subsystem: Pyruvate metabolism